Pathway: alpha-Linolenic acid metabolism - Streptomyces parvus
KEGG pathway spaz00592
Organism: Streptomyces parvus (Prokaryotes > Bacteria > Actinomycetota > Streptomyces)
Derived from the reference map by orthology, which does not show that the pathway is active here.
Only part of this genome's gene assignments is listed here.
Class: Metabolism > Lipid metabolism

[Reactions]
3-Oxo-OPC8-CoA => OPC6-CoA. OPC6-CoA + Acetyl-CoA <=> CoA + 3-Oxo-OPC8-CoA (R07891, EC 2.3.1.16). Catalysed by acetyl-CoA acyltransferase: ABXI76_27035.
3-Oxo-OPC6-CoA => OPC4-CoA. OPC4-CoA + Acetyl-CoA <=> CoA + 3-Oxo-OPC6-CoA (R07895, EC 2.3.1.16). Catalysed by acetyl-CoA acyltransferase: ABXI76_27035.
3-Oxo-OPC4-CoA => (+)-7-Isojasmonic acid CoA. (+)-7-Isojasmonic acid CoA + Acetyl-CoA <=> CoA + 3-Oxo-OPC4-CoA (R07899, EC 2.3.1.16). Catalysed by acetyl-CoA acyltransferase: ABXI76_27035.
